Terpenoid backbone biosynthesis - Halosimplex litoreum
KEGG pathway hlt00900
Organism: Halosimplex litoreum (Prokaryotes > Archaea > Methanobacteriota > Halosimplex)
Genes are placed on KEGG's reference pathway by orthology. The organism may not use every step.
Class: Metabolism > Metabolism of terpenoids and polyketides

C5 isoprenoid biosynthesis, mevalonate pathway, archaea (module M00849, complete in this genome):
Step 1: Acetyl-CoA <=> Acetoacetyl-CoA. 2 Acetyl-CoA <=> CoA + Acetoacetyl-CoA (R00238, EC 2.3.1.9). Catalysed by acetyl-CoA C-acetyltransferase: I7X12_16760, I7X12_03405, I7X12_04705, I7X12_20005.
Step 2: Acetoacetyl-CoA + Acetyl-CoA => (S)-3-Hydroxy-3-methylglutaryl-CoA. (S)-3-Hydroxy-3-methylglutaryl-CoA + CoA <=> Acetyl-CoA + H2O + Acetoacetyl-CoA (R01978, EC 2.3.3.10). Catalysed by hydroxymethylglutaryl-CoA synthase: I7X12_14595.
Step 3: (S)-3-Hydroxy-3-methylglutaryl-CoA => (R)-Mevalonate. (R)-Mevalonate + CoA + 2 NADP+ <=> (S)-3-Hydroxy-3-methylglutaryl-CoA + 2 NADPH + 2 H+ (R02082, EC 1.1.1.34). Catalysed by hydroxymethylglutaryl-CoA reductase (NADPH): hmgA (I7X12_11245). Alternatively: (R)-Mevalonate + CoA + 2 NAD+ <=> (S)-3-Hydroxy-3-methylglutaryl-CoA + 2 NADH + 2 H+ (R02081, EC 1.1.1.88). Catalysed by hydroxymethylglutaryl-CoA reductase: I7X12_03350.
Step 4: (R)-Mevalonate => (R)-5-Phosphomevalonate. ATP + (R)-Mevalonate <=> ADP + (R)-5-Phosphomevalonate (R02245, EC 2.7.1.36). Catalysed by mevalonate kinase: mvk (I7X12_16315).
Step 5: (R)-5-Phosphomevalonate => trans-Anhydromevalonate 5-phosphate. Reaction R12894. No gene is listed for this step.
Step 6: trans-Anhydromevalonate 5-phosphate => Isopentenyl phosphate. Reaction R12895. No gene is listed for this step.
- Alternative to steps 5-6: (R)-5-Phosphomevalonate => Isopentenyl phosphate. (R)-5-Phosphomevalonate + ATP <=> Isopentenyl phosphate + ADP + Orthophosphate + CO2 (R10561, EC 4.1.1.99). Catalysed by phosphomevalonate decarboxylase: I7X12_03205.
Step 7: From the product of step 3: (R)-Mevalonate => (R)-Mevalonate 3-phosphate. Reaction R10779. No gene is listed for this step.
Step 8: (R)-Mevalonate 3-phosphate => (R)-Mevalonate 3,5-bisphosphate. Reaction R10780. No gene is listed for this step.
Step 9: (R)-Mevalonate 3,5-bisphosphate => Isopentenyl phosphate. Reaction R10781. No gene is listed for this step.
Step 10: Isopentenyl phosphate => Isopentenyl diphosphate. ATP + Isopentenyl phosphate <=> ADP + Isopentenyl diphosphate (R10093, EC 2.7.4.26). Catalysed by isopentenyl phosphate kinase: I7X12_16320.
Step 11: Isopentenyl diphosphate <=> Dimethylallyl diphosphate (R01123, EC 5.3.3.2). Catalysed by isopentenyl-diphosphate Delta-isomerase: I7X12_00430.

C10-C20 isoprenoid biosynthesis, bacteria (module M00364, complete in this genome):
Step 1: Dimethylallyl diphosphate + Isopentenyl diphosphate => Geranyl diphosphate. Dimethylallyl diphosphate + Isopentenyl diphosphate <=> Diphosphate + Geranyl diphosphate (R01658, EC 2.5.1.1). Catalysed by geranylgeranyl diphosphate synthase, type I: I7X12_16335, I7X12_09420.
Step 2: Geranyl diphosphate + Isopentenyl diphosphate => trans,trans-Farnesyl diphosphate. Geranyl diphosphate + Isopentenyl diphosphate <=> Diphosphate + trans,trans-Farnesyl diphosphate (R02003, EC 2.5.1.10). Catalysed by geranylgeranyl diphosphate synthase, type I: I7X12_16335, I7X12_09420.
Step 3: trans,trans-Farnesyl diphosphate + Isopentenyl diphosphate => Geranylgeranyl diphosphate. trans,trans-Farnesyl diphosphate + Isopentenyl diphosphate <=> Diphosphate + Geranylgeranyl diphosphate (R02061, EC 2.5.1.29). Catalysed by geranylgeranyl diphosphate synthase, type I: I7X12_16335, I7X12_09420.

Further reactions:
- trans,trans-Farnesyl diphosphate => di-trans,poly-cis-Undecaprenyl diphosphate. trans,trans-Farnesyl diphosphate + 8 Isopentenyl diphosphate <=> di-trans,poly-cis-Undecaprenyl diphosphate + 8 Diphosphate (R06447, EC 2.5.1.31). Catalysed by undecaprenyl diphosphate synthase: I7X12_00535.
- Geranylgeranyl diphosphate => tritrans,heptacis-Undecaprenyl diphosphate. Geranylgeranyl diphosphate + 7 Isopentenyl diphosphate <=> 7 Diphosphate + tritrans,heptacis-Undecaprenyl diphosphate (R09730, EC 2.5.1.89). Catalysed by tritrans,polycis-undecaprenyl-diphosphate synthase [geranylgeranyl-diphosphate specific]: uppS (I7X12_00640).

Modules complete in this genome:
- C10-C20 isoprenoid biosynthesis, bacteria (M00364)
- C10-C20 isoprenoid biosynthesis, archaea (M00365)
- C5 isoprenoid biosynthesis, mevalonate pathway, archaea (M00849)
